Inositol phosphate metabolism - Halobacteriovorax sp. BALOs_7
KEGG pathway hax00562
Organism: Halobacteriovorax sp. BALOs_7 (Prokaryotes > Bacteria > Bdellovibrionota > Halobacteriovorax)
Projected from a reference pathway through KEGG orthologs, so not all of it need apply to this organism.
Class: Metabolism > Carbohydrate metabolism

Reactions
1D-myo-Inositol 3-phosphate => myo-Inositol. 1D-myo-Inositol 3-phosphate + H2O <=> myo-Inositol + Orthophosphate (R01187, EC 3.1.3.25). Catalysed by myo-inositol-1(or 4)-monophosphatase: BALOs_0467.
Inositol 1-phosphate => myo-Inositol. Inositol 1-phosphate + H2O <=> myo-Inositol + Orthophosphate (R01185, EC 3.1.3.25). Catalysed by myo-inositol-1(or 4)-monophosphatase: BALOs_0467.
Glycerone phosphate => D-Glyceraldehyde 3-phosphate. D-Glyceraldehyde 3-phosphate <=> Glycerone phosphate (R01015, EC 5.3.1.1). Catalysed by triosephosphate isomerase (TIM): BALOs_0526.
myo-Inositol 4-phosphate => myo-Inositol. myo-Inositol 4-phosphate + H2O <=> myo-Inositol + Orthophosphate (R01186, EC 3.1.3.25). Catalysed by myo-inositol-1(or 4)-monophosphatase: BALOs_0467.
